Organism: Populus trichocarpa
Source: MapMan bin assignment (PLAZA 5.0)

Genes assigned to this bin (1):
- LOC7454378 (ribosome biogenesis regulatory protein homolog)

MapMan bin: Protein biosynthesis > ribosome biogenesis > large ribosomal subunit (LSU) > LSU processome > pre-60S ribosomal subunit nuclear assembly > ARPF2-ARRS1 assembly complex > component ARRS1
Identifier: 17.1.2.2.1.11.2
Parent bin: Protein biosynthesis > ribosome biogenesis > large ribosomal subunit (LSU) > LSU processome > pre-60S ribosomal subunit nuclear assembly > ARPF2-ARRS1 assembly complex
